3-deoxy-D-manno-octulosonate biosynthesis in Georhizobium profundi

Class: Carbohydrate biosynthesis. Proteins placed by automatic annotation (unreviewed entries).

Sub-pathway: 3-deoxy-D-manno-octulosonate from D-ribulose 5-phosphate
Step 2 of 3: 3-deoxy-8-phosphooctulonate synthase (EC 2.5.1.55). Genes: kdsA (D5400_13455, A0A3Q8XPD1)
  D-arabinose 5-phosphate + phosphoenolpyruvate + H2O = 3-deoxy-alpha-D-manno-2-octulosonate-8-phosphate + phosphate [RHEA:14053]
